One subsystem of AGORA2 Fusobacterium nucleatum subsp animalis 11 3 2, a genome-scale metabolic model of Fusobacterium nucleatum subsp animalis 11 3 2, version 2.01: 6 reactions and 21 genes.

1. Histidase, EC 4.3.1.3
   L-histidine → Ammonium + Urocanate  (cytosol)
   Genes: (WP_008693885.1 or HMPREF0401_RS00145 or HMPREF0401_RS13425 or HMPREF0401_RS04030 or WP_050796475.1 or HMPREF0401_RS13895) or WP_008694729.1
   MetaNetX MNXR83116

2. Urocanase, EC 4.2.1.49
   H2O + Urocanate → 4-Imidazolone-5-propanoate  (cytosol)
   Genes: HMPREF0401_RS04050 or HMPREF0401_RS09040 or WP_008693881.1 or WP_008692369.1
   KEGG R02914; MetaNetX MNXR105150

3. Imidazolonepropionase, EC 3.5.2.7
   4-Imidazolone-5-propanoate + H2O → N-Formimidoyl-L-glutamate + H+  (cytosol)
   Genes: (WP_008693883.1 or HMPREF0401_RS08765 or WP_008692453.1 or HMPREF0401_RS04040) or WP_008691387.1
   Rhea 23663; KEGG R02288; MetaNetX MNXR100896

4. formimidoylglutamase, EC 3.5.3.8
   N-Formimidoyl-L-glutamate + H2O + H+ → Formamide + L-glutamate  (cytosol)
   Genes: HMPREF0401_RS10655 or HMPREF0401_RS09460
   MetaNetX MNXR33152

5. histidinol-phosphatase, EC 3.1.3.15
   H2O + L-Histidinol phosphate → L-Histidinol + phosphate  (cytosol)
   Genes: 457403.8.1283_11.peg
   MetaNetX MNXR2969

6. Imidazole Acetaldeyde Dehydrogenase, EC 1.2.1.3
   H2O + imidazole-4-acetaldehyde + NAD+ → 2 H+ + imidazol-4-ylacetate + NADH  (cytosol)
   Genes: WP_008694277.1 or WP_008693576.1
   Rhea 31062; KEGG R04065; MetaNetX MNXR95745

Genes: HMPREF0401_RS10655, HMPREF0401_RS09460, WP_008693885.1, HMPREF0401_RS00145, HMPREF0401_RS13425, HMPREF0401_RS04030, WP_050796475.1, HMPREF0401_RS13895, WP_008694729.1, 457403.8.1283_11.peg, WP_008694277.1, WP_008693576.1, WP_008693883.1, HMPREF0401_RS08765, WP_008692453.1, HMPREF0401_RS04040, WP_008691387.1, HMPREF0401_RS04050, HMPREF0401_RS09040, WP_008693881.1, WP_008692369.1

Subsystem: Histidine metabolism